Pyridoxal 5'-phosphate salvage in Oryza glumipatula

Class: Cofactor metabolism. Proteins placed by automatic annotation (unreviewed entries).

Sub-pathway: pyridoxal 5'-phosphate from pyridoxamine 5'-phosphate
Step 1 of 1: NAD(P)H-hydrate epimerase (EC 5.1.99.6). Genes: OGLUM10G07910 (A0A0E0B9T9)
  (6R)-NADHX = (6S)-NADHX [RHEA:32215]
  (6R)-NADPHX = (6S)-NADPHX [RHEA:32227]
Step 1 of 1: NAD(P)H-hydrate epimerase (EC 5.1.99.6). Genes: OGLUM10G07910 (A0A0E0B9T8)
  (6R)-NADPHX = (6S)-NADPHX [RHEA:32227]
  (6R)-NADHX = (6S)-NADHX [RHEA:32215]

Not placed at a step:
Other members. Genes: OGLUM03G01190 (A0A0D9Z171)
